Organism: Vitis vinifera
Source: GrapeCyc enzyme list, placed on PMN pathways by enzyme name (computationally predicted pathway/genome database)

Reactions in order:
1. choline + ATP => H+ + phosphocholine + ADP (EC 2.7.1.32)
   enzyme: choline kinase, encoded by Vitvi18g01572, Vitvi13g01386
2. H+ + phosphocholine + CTP => CDP-choline + diphosphate (EC 2.7.7.15)
   enzyme: CTP:phosphocholine cytidylyltransferase, encoded by Vitvi03g01259, Vitvi01g00106
3. a 1,2-diacyl-sn-glycerol + CDP-choline => a phosphatidylcholine + CMP + H+ (EC 2.7.8.2)
   enzyme: diacylglycerol cholinephosphotransferase, encoded by Vitvi01g01346, Vitvi09g00618

Genes (6): Vitvi18g01572, Vitvi13g01386, Vitvi03g01259, Vitvi01g00106, Vitvi01g01346, Vitvi09g00618

The pathway described above is: phosphatidylcholine biosynthesis I

Identifier: PWY3O-450
Synonyms: CDP-choline pathway; Kennedy pathway
Pathway class: Phosphatidylcholine Biosynthesis
Evidence in the reference record: author statement, computational
References: PMID 16807089

Summary (from the reference record of this pathway):
General Background Phosphatidylcholine is one of the major constituents of membrane phospholipids in eukaryotes (see superpathway of phospholipid biosynthesis II (plants)). It is also present in the membranes of some bacteria. The phosphatidylcholine biosynthetic pathways vary among different organisms. At least four alternative routes have been reported in plants (see 1-4 below, [PMID 16666397, 16666464, 11115895, 7998981, 15147879]). Additional routes were reported in animals and yeast (see 1 and 5 below, [PMID 438165, 16246068] and reviewed in [PMID 18204095, 17010666]) and bacteria (see 1, 5 and 6 below, [PMID 10858449, 14756787] and reviewed in [PMID 14663079, 20656373]). 1) The first pathway (depicted here) is a branch of the Kennedy pathway for the de novo biosynthesis of phosphatidylethanolamine (a phosphatidylethanolamine) and phosphatidylcholine (a phosphatidylcholine) in eukaryotes (reviewed in [PMID 20503434]) (see also phosphatidylethanolamine biosynthesis II). 2) The second pathway (phosphatidylcholine biosynthesis II) depends on three consecutive N-methylation steps that are carried out on phospho-bases, phosphoethanolamine, phospho-N-methylethanolamine, and phospho-N-dimethylethanolamine. 3) The third pathway (phosphatidylcholine biosynthesis III) depends on an initial N-methylation with phospho-base phosphoethanolamine, and followed by two downstream N-methylations on phosphatidyl-bases, phosphatidyl-N-methylethanolamine and phosphatidyl-N-dimethylethanolamine. In plants, phosphatidyl-N-methylethanolamine is believed to be derived from CDP-methylethanolamine, whereas in animals, it is a direct methylation product from phosphatidylethanolamine [PMID 438165]. 4) The fourth pathway (phosphatidylcholine biosynthesis IV) depends on two N-methylations with phospho-base phosphoethanolamine and phospho-N-methylethanolamine, followed by a downstream N-methylation on phosphatidyl-base phosphatidyl-N-dimethylethanolamine. 5) The fifth pathway (phosphatidylcholine biosynthesis V) depends on the direct conversion of the phosphatidyl-base phosphatidylethanolamine to phosphatidylcholine by successive methylations. 6) The sixth pathway (phosphatidylcholine biosynthesis VI) involves a one-step direct condensation of choline with CDP-diacylglycerol to form phosphatidylcholine by the bacterial enzyme phosphatidylcholine synthase (EC 2.7.8.24). About This Pathway This pathway depends on choline kinase and on the availability of choline. Animals obtain choline, an essential nutrient, primarily from the diet. They can also produce choline by conversion of phosphatidylethanolamine to phosphatidylcholine (see 5 above) followed by catabolism of phosphatidylcholine to choline (see pathway phospholipases) (reviewed in [PMID 18204095]). The yeast Saccharomyces cerevisiae also utilizes the pathway shown here, although the methylation pathway shown in phosphatidylcholine biosynthesis V is its primary pathway. In the pathway shown here, either exogenous choline is taken up by active transport, or endogenous choline can be obtained from phosphatidylcholine turnover (reviewed in [PMID 17010666, 16246068]). It is generally accepted that plants produce phosphatidylcholine via a mixed CDP-choline and methylation pathway (in [PMID 15147879]) (see pathway superpathway of phosphatidylcholine biosynthesis). Choline kinase activity has been reported from a number of plants such as Arabidopsis [PMID 15147879], soybean [PMID 8934624] and castor bean [PMID 2925673]. In Arabidopsis, this pathway is significant when the plants are under salt stress [PMID 2925673]. In addition, this pathway has been identified in the bacterium Treponema denticola [PMID 14756787].
